Propanoate degradation in Myroides odoratus

Class: Organic acid metabolism. Proteins placed by automatic annotation (unreviewed entries).

Member: methylisocitrate lyase (EC 4.1.3.30). Genes: prpB (NCTC11179_00885, A0A378RNV8)
  (2S,3R)-3-hydroxybutane-1,2,3-tricarboxylate = pyruvate + succinate [RHEA:16809]
